Lysine biosynthesis - Cellulomonas shaoxiangyii
KEGG pathway celz00300
Organism: Cellulomonas shaoxiangyii (Prokaryotes > Bacteria > Actinomycetota > Cellulomonas)
The steps and any description are KEGG's general ones. This genome's genes are matched to them by orthology.
Class: Metabolism > Amino acid metabolism

[Lysine biosynthesis, succinyl-DAP pathway, aspartate => lysine (module M00016, complete in this genome)]
(1) L-Aspartate => 4-Phospho-L-aspartate. ATP + L-Aspartate <=> ADP + 4-Phospho-L-aspartate (R00480, EC 2.7.2.4). Catalysed by aspartate kinase: E5225_01760.
(2) 4-Phospho-L-aspartate => L-Aspartate 4-semialdehyde. L-Aspartate 4-semialdehyde + Orthophosphate + NADP+ <=> 4-Phospho-L-aspartate + NADPH + H+ (R02291, EC 1.2.1.11). Catalysed by aspartate-semialdehyde dehydrogenase: E5225_01765.
(3) L-Aspartate 4-semialdehyde => (2S,4S)-4-Hydroxy-2,3,4,5-tetrahydrodipicolinate. L-Aspartate 4-semialdehyde + Pyruvate <=> (2S,4S)-4-Hydroxy-2,3,4,5-tetrahydrodipicolinate + H2O (R10147, EC 4.3.3.7). Catalysed by 4-hydroxy-tetrahydrodipicolinate synthase: E5225_00810, dapA (E5225_10590).
(4) (2S,4S)-4-Hydroxy-2,3,4,5-tetrahydrodipicolinate => 2,3,4,5-Tetrahydrodipicolinate. 2,3,4,5-Tetrahydrodipicolinate + NAD+ + H2O <=> (2S,4S)-4-Hydroxy-2,3,4,5-tetrahydrodipicolinate + NADH + H+ (R04198, EC 1.17.1.8). Catalysed by 4-hydroxy-tetrahydrodipicolinate reductase: E5225_10620. Alternatively: 2,3,4,5-Tetrahydrodipicolinate + NADP+ + H2O <=> (2S,4S)-4-Hydroxy-2,3,4,5-tetrahydrodipicolinate + NADPH + H+ (R04199, EC 1.17.1.8). Catalysed by 4-hydroxy-tetrahydrodipicolinate reductase: E5225_10620.
(5) 2,3,4,5-Tetrahydrodipicolinate => N-Succinyl-2-L-amino-6-oxoheptanedioate. Succinyl-CoA + 2,3,4,5-Tetrahydrodipicolinate + H2O <=> CoA + N-Succinyl-2-L-amino-6-oxoheptanedioate (R04365, EC 2.3.1.117). Catalysed by 2,3,4,5-tetrahydropyridine-2,6-dicarboxylate N-succinyltransferase: dapD (E5225_13055).
(6) N-Succinyl-2-L-amino-6-oxoheptanedioate <=> N-Succinyl-LL-2,6-diaminoheptanedioate. N-Succinyl-LL-2,6-diaminoheptanedioate + 2-Oxoglutarate <=> N-Succinyl-2-L-amino-6-oxoheptanedioate + L-Glutamate (R04475, EC 2.6.1.17). Catalysed by acetylornithine/N-succinyldiaminopimelate aminotransferase: E5225_10035; N-succinyldiaminopimelate aminotransferase: E5225_12800.
(7) N-Succinyl-LL-2,6-diaminoheptanedioate => LL-2,6-Diaminoheptanedioate. N-Succinyl-LL-2,6-diaminoheptanedioate + H2O <=> Succinate + LL-2,6-Diaminoheptanedioate (R02734, EC 3.5.1.18). Catalysed by succinyl-diaminopimelate desuccinylase: E5225_13050.
(8) LL-2,6-Diaminoheptanedioate <=> meso-2,6-Diaminoheptanedioate (R02735, EC 5.1.1.7). Catalysed by diaminopimelate epimerase: E5225_10470.
(9) meso-2,6-Diaminoheptanedioate => L-Lysine. meso-2,6-Diaminoheptanedioate <=> L-Lysine + CO2 (R00451, EC 4.1.1.20). Catalysed by diaminopimelate decarboxylase: lysA (E5225_12740).

[Further reactions]
  meso-2,6-Diaminoheptanedioate => UDP-N-acetylmuramoyl-L-alanyl-gamma-D-glutamyl-meso-2,6-diaminopimelate. ATP + UDP-N-acetylmuramoyl-L-alanyl-D-glutamate + meso-2,6-Diaminoheptanedioate <=> ADP + Orthophosphate + UDP-N-acetylmuramoyl-L-alanyl-gamma-D-glutamyl-meso-2,6-diaminopimelate (R02788, EC 6.3.2.13). Catalysed by UDP-N-acetylmuramoyl-L-alanyl-D-glutamate--2,6-diaminopimelate ligase: E5225_10305.
  UDP-N-acetylmuramoyl-L-alanyl-gamma-D-glutamyl-meso-2,6-diaminopimelate => UDP-N-acetylmuramoyl-L-alanyl-D-glutamyl-6-carboxy-L-lysyl-D-alanyl-D-alanine. ATP + UDP-N-acetylmuramoyl-L-alanyl-gamma-D-glutamyl-meso-2,6-diaminopimelate + D-Alanyl-D-alanine <=> ADP + Orthophosphate + UDP-N-acetylmuramoyl-L-alanyl-D-glutamyl-6-carboxy-L-lysyl-D-alanyl-D-alanine (R04617, EC 6.3.2.10). Catalysed by UDP-N-acetylmuramoyl-tripeptide--D-alanyl-D-alanine ligase: E5225_10300.
  L-Homoserine <=> L-Aspartate 4-semialdehyde. L-Homoserine + NAD+ <=> L-Aspartate 4-semialdehyde + NADH + H+ (R01773, EC 1.1.1.3). Catalysed by homoserine dehydrogenase: E5225_12735.
  L-Homoserine <=> L-Aspartate 4-semialdehyde. L-Homoserine + NADP+ <=> L-Aspartate 4-semialdehyde + NADPH + H+ (R01775, EC 1.1.1.3). Catalysed by homoserine dehydrogenase: E5225_12735.

[Modules complete in this genome]
  Lysine biosynthesis, succinyl-DAP pathway, aspartate => lysine (M00016)
